Chlorella Ohadii GEM (fayazsoleymani/c_ohadii_GEM): L-methionine biosynthesis II (plants)
Organism: Chlorella ohadii
3 reactions and 4 genes.
The model file names no subsystems; reactions are grouped by the subsystem or pathway that their identifiers have in BiGG, VMH, KEGG or MetaCyc, so a group may be only a fragment of its pathway.

- ATP [chloroplast] + L-homoserine [chloroplast] + 0.000158897 prot_KAI7846055.1 [0] → H+ [chloroplast] + ADP [chloroplast] + O-phospho-L-homoserine [chloroplast]. homoserine kinase (EC 2.7.1.39), encoded by KAI7840387.1.
- L-cysteine + O-phospho-L-homoserine → L-cystathionine + phosphate in the cytoplasm. cystathionine gamma-synthase (EC 2.5.1.160), encoded by KAI7839042.1 or KAI7840160.1 or KAI7841107.1.
- 2-aminoprop-2-enoate → 2-iminopropanoate in the cytoplasm. RXN-15124, no gene assigned.